Organism: Malacoplasma iowae DK-CPA. Proteins placed by automatic annotation (unreviewed entries).

Sub-pathway: D-glyceraldehyde 3-phosphate and acetaldehyde from 2-deoxy-alpha-D-ribose 1-phosphate
Step 2 of 2: deoxyribose-phosphate aldolase (EC 4.1.2.4). Genes: deoC (P271_83, A0A084U2S0)
  2-deoxy-D-ribose 5-phosphate = D-glyceraldehyde 3-phosphate + acetaldehyde [RHEA:12821]

Pathway: 2-deoxy-D-ribose 1-phosphate degradation (carbohydrate degradation) in Malacoplasma iowae DK-CPA.
